Organism: Spirodela polyrhiza
Source: MapMan bin assignment (MapMan store resource 545)

Steroid 22-alpha-hydroxylase (1):
spipo2g0104100

Steroid 3-dehydrogenase (1):
spipo23g0002100

Steroid 5-alpha-reductase (1):
spipo23g0006600

3-epi-6-deoxocathasterone 23-monooxygenase (1):
spipo3g0092100

6-deoxocastasterone 6-oxidase (2):
spipo0g0182900, spipo9g0015900

MapMan bin: Phytohormone action > brassinosteroid > biosynthesis
Identifier: 11.3.1
Parent bin: Phytohormone action > brassinosteroid
Child terms with annotated genes: Phytohormone action > brassinosteroid > biosynthesis > steroid 22-alpha-hydroxylase (DWF4) (1); Phytohormone action > brassinosteroid > biosynthesis > steroid 3-dehydrogenase (CPD) (1); Phytohormone action > brassinosteroid > biosynthesis > steroid 5-alpha-reductase (DET2) (1); Phytohormone action > brassinosteroid > biosynthesis > 3-epi-6-deoxocathasterone 23-monooxygenase (1); Phytohormone action > brassinosteroid > biosynthesis > 6-deoxocastasterone 6-oxidase (BR6OX) (2)
